EMBL GEMs Lacinutrix mariniflava AKS432: Purine metabolism
Organism: Lacinutrix mariniflava AKS432
3 reactions and 2 genes.
The model file names no subsystems; reactions are grouped by the subsystem or pathway that their identifiers have in BiGG, VMH, KEGG or MetaCyc, so a group may be only a fragment of its pathway.

1. Allantoin transport in via proton symport
   Allantoin [extracellular space] + H+ [extracellular space] <-> Allantoin [cytosol] + H+ [cytosol]

2. Deoxyadenosine kinase, EC 2.7.1.76
   ATP + Deoxyadenosine -> ADP + DAMP + H+  (cytosol)
   Genes: WP_055447990.1

3. Deoxyguanosine kinase, EC 2.7.1.113, 2.7.1.145, 2.7.1.74
   ATP + Deoxyguanosine -> ADP + DGMP + H+  (cytosol)
   Genes: WP_055446853.1

Genes: WP_055447990.1, WP_055446853.1